Organism: Cucumis sativus
Source: MapMan bin assignment (MapMan store resource 536)

Anterograde (46):
csav3_1g024410, csav3_1g030910, csav3_1g037990, csav3_1g039430, csav3_2g002220, csav3_2g006970, csav3_2g007260, csav3_2g012310, csav3_2g013200, csav3_2g019650, csav3_2g019710, csav3_2g033530, csav3_3g002700, csav3_3g003260, csav3_3g012880, csav3_3g015830, csav3_3g018860, csav3_3g023130, csav3_3g023730, csav3_3g027890, csav3_3g031890, csav3_3g033020, csav3_3g041940, csav3_3g045040, csav3_4g000370,
csav3_4g001160, csav3_4g003550, csav3_4g031560, csav3_5g000990, csav3_5g003670, csav3_5g013310, csav3_5g025090, csav3_5g038230, csav3_6g002780, csav3_6g003180, csav3_6g006480, csav3_6g007090, csav3_6g022460, csav3_6g037340, csav3_6g042070, csav3_6g053070, csav3_7g002450, csav3_7g007850, csav3_7g021580, csav3_7g029920, csav3_7g035380

Retrograde (73):
csav3_7g033100, csav3_5g005360, csav3_3g010020, csav3_6g002430, csav3_7g000230, csav3_4g027950, csav3_5g008330, csav3_2g028800, csav3_1g032700, csav3_4g009920, csav3_1g007200, csav3_ung227880, csav3_6g049970, csav3_2g015140, csav3_3g045990, csav3_5g015210, csav3_3g000650, csav3_1g036500, csav3_1g002230, csav3_6g051450, csav3_6g052350, csav3_3g029980, csav3_3g039660, csav3_3g044370, csav3_ung097730,
csav3_6g019000, csav3_5g037140, csav3_3g042540, csav3_1g044960, csav3_3g049140, csav3_2g015150, csav3_6g040790, csav3_6g015550, csav3_3g035010, csav3_4g028660, csav3_4g002260, csav3_3g012770, csav3_3g009610, csav3_1g007430, csav3_7g002160, csav3_6g043530, csav3_2g011590, csav3_6g008330, csav3_6g052670, csav3_3g023160, csav3_2g014650, csav3_7g023500, csav3_5g024260, csav3_4g035800, csav3_2g014850,
csav3_3g031230, csav3_5g031510, csav3_2g024640, csav3_1g037360, csav3_2g002330, csav3_6g051080, csav3_5g010610, csav3_3g034710, csav3_7g030260, csav3_3g042580, csav3_6g013780, csav3_1g022910, csav3_7g007830, csav3_3g016130, csav3_3g031710, csav3_2g008090, csav3_3g026240, csav3_1g037330, csav3_4g009360, csav3_5g027290, csav3_4g031000, csav3_2g009280, csav3_3g001690

Endocytic (49):
csav3_1g006690, csav3_1g013580, csav3_1g030500, csav3_1g040030, csav3_1g040140, csav3_1g040780, csav3_1g045850, csav3_2g001640, csav3_2g007540, csav3_2g015220, csav3_2g031010, csav3_2g032250, csav3_3g001280, csav3_3g004730, csav3_3g004820, csav3_3g005220, csav3_3g020580, csav3_3g033250, csav3_3g036470, csav3_3g044060, csav3_3g046000, csav3_3g048660, csav3_4g027580, csav3_4g030940, csav3_5g021820,
csav3_5g023080, csav3_5g028640, csav3_5g029500, csav3_5g034180, csav3_5g035200, csav3_6g002880, csav3_6g003380, csav3_6g003390, csav3_6g013060, csav3_6g015070, csav3_6g022530, csav3_6g031210, csav3_6g035780, csav3_6g047650, csav3_6g049470, csav3_6g049840, csav3_6g052710, csav3_7g004330, csav3_7g022130, csav3_7g026810, csav3_7g033210, csav3_7g034540, csav3_7g034960, csav3_ung052420

Exocytic (46):
csav3_1g005990, csav3_1g006540, csav3_1g009630, csav3_1g009890, csav3_1g029390, csav3_1g033630, csav3_1g036490, csav3_1g038980, csav3_1g045240, csav3_1g046570, csav3_2g004520, csav3_2g007840, csav3_2g008810, csav3_2g026060, csav3_2g031330, csav3_3g001230, csav3_3g008620, csav3_3g018420, csav3_3g030800, csav3_3g035190, csav3_3g039900, csav3_3g044820, csav3_4g002930, csav3_4g009180, csav3_4g023400,
csav3_4g024610, csav3_4g030590, csav3_5g005750, csav3_5g006610, csav3_5g024390, csav3_5g035240, csav3_6g004750, csav3_6g007810, csav3_6g022100, csav3_6g036110, csav3_6g036710, csav3_6g041070, csav3_6g041080, csav3_6g041090, csav3_6g046790, csav3_6g049760, csav3_7g004190, csav3_7g024680, csav3_7g029390, csav3_7g033810, csav3_7g033850

Multi-pathway regulation (220):
csav3_1g011820 csav3_1g046470 csav3_5g008320 csav3_7g034850 csav3_3g002400 csav3_5g010620 csav3_3g022610 csav3_3g046390 csav3_ung172360 csav3_6g052200 csav3_7g001110 csav3_4g004980 csav3_2g025780 csav3_6g046340 csav3_5g032370 csav3_2g008700 csav3_5g010240 csav3_2g011400 csav3_6g022210 csav3_3g011160 csav3_3g005320 csav3_1g046710 csav3_1g040330 csav3_6g021780 csav3_4g009100
csav3_1g046540 csav3_3g027620 csav3_2g011120 csav3_3g035710 csav3_5g027040 csav3_3g023820 csav3_4g004290 csav3_3g047380 csav3_7g002260 csav3_3g007340 csav3_4g033110 csav3_1g017090 csav3_4g026750 csav3_1g043510 csav3_7g003330 csav3_6g014610 csav3_3g038050 csav3_3g002170 csav3_3g006540 csav3_2g003070 csav3_4g004990 csav3_3g032290 csav3_6g001890 csav3_3g000260 csav3_4g029820
csav3_4g005000 csav3_2g011340 csav3_2g001970 csav3_6g034110 csav3_4g031470 csav3_4g024720 csav3_3g049290 csav3_7g032670 csav3_2g017730 csav3_3g041240 csav3_3g015940 csav3_5g006420 csav3_3g043950 csav3_6g000250 csav3_6g001460 csav3_3g030420 csav3_1g027860 csav3_4g008100 csav3_7g034220 csav3_3g049890 csav3_7g026600 csav3_3g023750 csav3_2g008710 csav3_6g047940 csav3_4g036860
csav3_6g017210 csav3_ung049340 csav3_7g021710 csav3_5g037670 csav3_6g051030 csav3_3g046300 csav3_3g019620 csav3_6g006300 csav3_5g014540 csav3_3g033670 csav3_6g050000 csav3_6g004270 csav3_3g001490 csav3_6g002680 csav3_2g035110 csav3_2g034270 csav3_3g035400 csav3_1g014440 csav3_5g002640 csav3_3g045340 csav3_1g036840 csav3_7g010050 csav3_4g033520 csav3_2g019400 csav3_5g037100
csav3_2g004000 csav3_1g014360 csav3_3g000310 csav3_1g014040 csav3_6g046420 csav3_7g029670 csav3_3g046450 csav3_6g001590 csav3_6g009510 csav3_7g026710 csav3_6g003220 csav3_6g038420 csav3_2g016800 csav3_1g006710 csav3_5g000240 csav3_1g005820 csav3_6g045420 csav3_5g031270 csav3_5g031710 csav3_3g045470 csav3_4g033340 csav3_6g041150 csav3_3g038070 csav3_5g014120 csav3_2g013680
csav3_1g004270 csav3_4g037410 csav3_1g031580 csav3_4g030730 csav3_7g004120 csav3_6g000920 csav3_6g008560 csav3_2g033270 csav3_1g015390 csav3_7g006910 csav3_6g030940 csav3_2g035100 csav3_1g015720 csav3_6g051990 csav3_ung237520 csav3_6g036650 csav3_3g006490 csav3_4g002540 csav3_3g044920 csav3_5g008120 csav3_1g004280 csav3_4g002620 csav3_2g017940 csav3_6g048070 csav3_3g004560
csav3_6g002110 csav3_5g036050 csav3_6g034540 csav3_6g000220 csav3_3g049570 csav3_3g046310 csav3_1g027880 csav3_3g047800 csav3_7g033340 csav3_7g032310 csav3_5g012940 csav3_2g033340 csav3_3g045840 csav3_2g033380 csav3_5g014720 csav3_6g052920 csav3_3g033410 csav3_6g039510 csav3_4g032190 csav3_4g012110 csav3_1g012160 csav3_6g045290 csav3_3g043100 csav3_1g033100 csav3_3g036220
csav3_4g031940 csav3_5g008150 csav3_3g012630 csav3_4g026140 csav3_5g039590 csav3_6g005500 csav3_1g028720 csav3_3g035110 csav3_3g000380 csav3_4g003850 csav3_ung045320 csav3_7g006190 csav3_7g025080 csav3_3g017070 csav3_2g021030 csav3_3g044490 csav3_4g002040 csav3_3g015930 csav3_4g013350 csav3_2g006850 csav3_6g037730 csav3_5g008990 csav3_1g039990 csav3_7g023490 csav3_4g014930
csav3_5g033200 csav3_7g001880 csav3_5g017560 csav3_7g026630 csav3_2g034570 csav3_6g013030 csav3_3g034560 csav3_3g028850 csav3_4g010530 csav3_7g005760 csav3_6g045650 csav3_6g041140 csav3_5g030650 csav3_1g002730 csav3_1g044730 csav3_5g038260 csav3_2g011330 csav3_7g021020 csav3_2g031590 csav3_4g003710

MapMan bin: Vesicle trafficking
Identifier: 22
Child terms with annotated genes: Vesicle trafficking > anterograde trafficking (46); Vesicle trafficking > retrograde trafficking (73); Vesicle trafficking > endocytic trafficking (49); Vesicle trafficking > exocytic trafficking (46); Vesicle trafficking > multi-pathway trafficking regulation (220)
